Amino acid metabolism > biosynthesis > glutamate family > glutamate-derived amino acids > proline > alternative pathway
Malus domestica, MapMan bin assignment (PLAZA 5.0)

Identifier: 4.1.1.1.4.2
Parent bin: Amino acid metabolism > biosynthesis > glutamate family > glutamate-derived amino acids > proline
Child terms with annotated genes: Amino acid metabolism > biosynthesis > glutamate family > glutamate-derived amino acids > proline > alternative pathway > ornithine aminotransferase (2)

Amino acid metabolism > biosynthesis > glutamate family > glutamate-derived amino acids > proline > alternative pathway > ornithine aminotransferase (2):
- MD10G1260100
- MD05G1281300
